5-phospho-alpha-D-ribose 1-diphosphate biosynthesis in Bacillus timonensis

Class: Metabolic intermediate biosynthesis. Proteins placed by automatic annotation (unreviewed entries).

Sub-pathway: 5-phospho-alpha-D-ribose 1-diphosphate from D-ribose 5-phosphate (route I)
Step 1 of 1: ribose-phosphate diphosphokinase (EC 2.7.6.1). Genes: prs (E1I69_13050, A0A4S3PRP3), prs (E1I69_14860, A0A4V3V7L8)
  D-ribose 5-phosphate + ATP = 5-phospho-alpha-D-ribose 1-diphosphate + AMP + H(+) [RHEA:15609]

Not placed at a step:
Member: phosphopentomutase (EC 5.4.2.7). Genes: deoB (E1I69_01460, A0A4S3PYU2)
  alpha-D-ribose 1-phosphate = D-ribose 5-phosphate [RHEA:18793]
  2-deoxy-alpha-D-ribose 1-phosphate = 2-deoxy-D-ribose 5-phosphate [RHEA:27658]
